Phosphatidylserine biosynthesis in Sagittarius serpentarius

Class: Phospholipid metabolism. Proteins placed by automatic annotation (unreviewed entries).

Member: L-serine-phosphatidylethanolamine phosphatidyltransferase (EC 2.7.8.29). Genes: Ptdss1_1 (SAGSER_R03087, A0A7L2HR33)
  a 1,2-diacyl-sn-glycero-3-phosphoethanolamine + L-serine = a 1,2-diacyl-sn-glycero-3-phospho-L-serine + ethanolamine [RHEA:27606]
  1-hexadecanoyl-2-(4Z,7Z,10Z,13Z,16Z,19Z-docosahexaenoyl)-sn-glycero-3-phosphoethanolamine + L-serine = 1-hexadecanoyl-2-(4Z,7Z,10Z,13Z,16Z,19Z-docosahexaenoyl)-sn-glycero-3-phosphoserine + ethanolamine [RHEA:41488]
  1-octadecanoyl-2-(4Z,7Z,10Z,13Z,16Z,19Z-docosahexaenoyl)-sn-glycero-3-phosphoethanolamine + L-serine = 1-octadecanoyl-2-(4Z,7Z,10Z,13Z,16Z,19Z-docosahexaenoyl)-sn-glycero-3-phosphoserine + ethanolamine [RHEA:41492]
  1-hexadecanoyl-2-(9Z-octadecenoyl)-sn-glycero-3-phosphoethanolamine + L-serine = 1-hexadecanoyl-2-(9Z-octadecenoyl)-sn-glycero-3-phospho-L-serine + ethanolamine [RHEA:41484]
  1-octadecanoyl-2-(5Z,8Z,11Z,14Z)-eicosatetraenoyl-sn-glycero-3-phosphoethanolamine + L-serine = 1-octadecanoyl-2-(5Z,8Z,11Z,14Z)-eicosatetraenoyl-sn-glycero-3-phosphoserine + ethanolamine [RHEA:41500]
  1-(1Z-octadecenyl)-2-(9Z-octadecenoyl)-sn-glycero-3-phosphoethanolamine + L-serine = 1-(1Z-octadecenyl)-2-(9Z-octadecenoyl)-sn-glycero-3-phospho-L-serine + ethanolamine [RHEA:41600]
  1-(1Z-octadecenyl)-2-(5Z,8Z,11Z,14Z- eicosatetraenoyl)-sn-glycero-3-phosphoethanolamine + L-serine = 1-(1Z-octadecenyl)-2-(5Z,8Z,11Z,14Z-eicosatetraenoyl)-sn-glycero-3-phospho-L-serine + ethanolamine [RHEA:41604]
  1-(1Z-octadecenyl)-2-(4Z,7Z,10Z,13Z,16Z,19Z-docosahexaenoyl)-sn-glycero-3-phosphoethanolamine + L-serine = 1-(1Z-octadecenyl)-2-(4Z,7Z,10Z,13Z,16Z,19Z-docosahexaenoyl)-sn-glycero-3-phospho-L-serine + ethanolamine [RHEA:41496]
  1-octadecanoyl-2-(9Z-octadecenoyl)-sn-glycero-3-phosphoethanolamine + L-serine = 1-octadecanoyl-2-(9Z-octadecenoyl)-sn-glycero-3-phospho-L-serine + ethanolamine [RHEA:40795]
Member: L-serine-phosphatidylethanolamine phosphatidyltransferase (EC 2.7.8.29). Genes: Ptdss1_0 (SAGSER_R07963, A0A7L2HSN6)
  a 1,2-diacyl-sn-glycero-3-phosphoethanolamine + L-serine = a 1,2-diacyl-sn-glycero-3-phospho-L-serine + ethanolamine [RHEA:27606]
  a 1,2-diacyl-sn-glycero-3-phosphocholine + L-serine = a 1,2-diacyl-sn-glycero-3-phospho-L-serine + choline [RHEA:45088]
